Organism: Eleftheria terrae P9846-PB, genome GCF_030419005.1 (Betaproteobacteria); 4 of 6 orthologous groups of one pathway present.

- PpsA, Phosphoenolpyruvate synthase/pyruvate phosphate dikinase (COG0574; EC 2.7.9.1;EC 2.7.9.2): N7L95_RS01290 (WP_301258015.1, 660 aa), N7L95_RS04435 (WP_301258611.1, 798 aa)
  pyruvate + phosphate + ATP = phosphoenolpyruvate + AMP + diphosphate + H(+); pyruvate + ATP + H2O = phosphoenolpyruvate + AMP + phosphate + 2 H(+)
- PckG, Phosphoenolpyruvate carboxykinase, GTP-dependent (COG1274; EC 4.1.1.32): N7L95_RS15970 (WP_301256247.1, 620 aa)
  oxaloacetate + GTP = phosphoenolpyruvate + GDP + CO2
- Fbp, Fructose-1,6-bisphosphatase (COG0158; EC 3.1.3.11): N7L95_RS08085 (WP_301259310.1, 343 aa), N7L95_RS24875 (WP_301260311.1, 348 aa)
  beta-D-fructose 1,6-bisphosphate + H2O = beta-D-fructose 6-phosphate + phosphate
- SuhB, Archaeal fructose-1,6-bisphosphatase (COG0483; EC 3.1.3.11): N7L95_RS06245 (WP_301258955.1, 326 aa)
  beta-D-fructose 1,6-bisphosphate + H2O = beta-D-fructose 6-phosphate + phosphate
Not found in this genome: PckA (COG1866), FbpC (COG3855)

Pathway or system: Gluconeogenesis.
